Chromatin organisation > DNA methylation > RNA-directed DNA methylation (RdDM) pathway > regulatory protein (IDN/IDP)
Gossypium hirsutum, MapMan bin assignment (PLAZA 5.0)

Identifier: 12.5.1.4
Parent bin: Chromatin organisation > DNA methylation > RNA-directed DNA methylation (RdDM) pathway

Genes assigned to this bin (9):
Gohir.A06G167100, Gohir.D05G120900, Gohir.D06G172350, Gohir.D13G232600, Gohir.A05G349100, Gohir.A05G119900, Gohir.D06G172500, Gohir.A06G166800, Gohir.A13G227232
